Glycine, serine, alanine, and threonine metabolism in Gordonia bronchialis DSM 43247
Subsystem of EMBL GEMs Gordonia bronchialis DSM 43247, a genome-scale metabolic model of Gordonia bronchialis DSM 43247. It holds 3 reactions and 2 genes.
The model file names no subsystems; reactions are grouped by the subsystem or pathway that their identifiers have in BiGG, VMH, KEGG or MetaCyc, so a group may be only a fragment of its pathway.

reaction | equation | compartment | EC | gene rule | PMID
HSDx | L-Homoserine + NAD+ <=> L-Aspartate 4-semialdehyde + H+ + NADH | cytosol | 1.1.1.3 | WP_012833714.1 | -
THRA2i: L-allo-Threonine Aldolase | L-Allo-threonine => Acetaldehyde + Glycine | cytosol | 4.1.2.5 | WP_012833724.1 | -
THRAi: Threonine aldolase | L-Threonine => Acetaldehyde + Glycine | cytosol | 4.1.2.5 | WP_012833724.1 | -